EMBL GEMs Xenorhabdus innexi HGB1681 deposited as PTA 6826 in the American Type Culture Collection: Pentose phosphate pathway
Organism: Xenorhabdus innexi HGB1681 deposited as PTA 6826 in the American Type Culture Collection
12 reactions and 11 genes.
The model file names no subsystems; reactions are grouped by the subsystem or pathway that their identifiers have in BiGG, VMH, KEGG or MetaCyc, so a group may be only a fragment of its pathway.

1. Glucose 6-phosphate dehydrogenase (G6PDH2r), EC 1.1.1.49
   D-Glucose 6-phosphate + NADP+ ⇌ 6-phospho-D-glucono-1,5-lactone + H+ + NADPH  (cytosol)
   Genes: WP_086953035.1

2. 6-phosphogluconolactonase (PGL), EC 3.1.1.31
   6-phospho-D-glucono-1,5-lactone + H2O → 6-Phospho-D-gluconate + H+  (cytosol)
   Genes: WP_086953735.1

3. 6-phosphogluconate dehydratase (EDD), EC 4.2.1.12
   6-Phospho-D-gluconate → 2-Dehydro-3-deoxy-D-gluconate 6-phosphate + H2O  (cytosol)
   Genes: WP_086954132.1

4. 2-dehydro-3-deoxy-phosphogluconate aldolase (EDA), EC 4.1.2.55
   2-Dehydro-3-deoxy-D-gluconate 6-phosphate → Glyceraldehyde 3-phosphate + Pyruvate  (cytosol)
   Genes: WP_086954133.1

5. Transaldolase (TALA), EC 2.2.1.2
   Glyceraldehyde 3-phosphate + Sedoheptulose 7-phosphate ⇌ D-Erythrose 4-phosphate + D-Fructose 6-phosphate  (cytosol)
   Genes: WP_086956501.1

6. Sedoheptulose 1,7-bisphosphate D-glyceraldehyde-3-phosphate-lyase (FBA3), EC 4.1.2.13
   Sedoheptulose 1,7-bisphosphate ⇌ Dihydroxyacetone phosphate + D-Erythrose 4-phosphate  (cytosol)
   Genes: WP_086955818.1

7. Transketolase (TKT2), EC 2.2.1.1
   D-Erythrose 4-phosphate + D-Xylulose 5-phosphate ⇌ D-Fructose 6-phosphate + Glyceraldehyde 3-phosphate  (cytosol)
   Genes: WP_086955813.1

8. Transketolase (TKT1), EC 2.2.1.1
   Alpha-D-Ribose 5-phosphate + D-Xylulose 5-phosphate ⇌ Glyceraldehyde 3-phosphate + Sedoheptulose 7-phosphate  (cytosol)
   Genes: WP_086955813.1

9. Phosphofructokinase (s7p) (PFK_3), EC 2.7.1.11
   ATP + Sedoheptulose 7-phosphate → ADP + H+ + Sedoheptulose 1,7-bisphosphate  (cytosol)
   Genes: WP_086954962.1

10. Phosphogluconate dehydrogenase (GND), EC 1.1.1.44
   6-Phospho-D-gluconate + NADP+ → CO2 + NADPH + D-Ribulose 5-phosphate  (cytosol)
   Genes: WP_086953687.1

11. Ribulose 5-phosphate 3-epimerase (RPE), EC 5.1.3.1
   D-Ribulose 5-phosphate ⇌ D-Xylulose 5-phosphate  (cytosol)
   Genes: WP_086954807.1

12. Ribose-5-phosphate isomerase (RPI), EC 5.3.1.6
   Alpha-D-Ribose 5-phosphate ⇌ D-Ribulose 5-phosphate  (cytosol)
   Genes: WP_086955930.1

Genes: WP_086954133.1, WP_086954132.1, WP_086955818.1, WP_086953035.1, WP_086953687.1, WP_086954962.1, WP_086953735.1, WP_086954807.1, WP_086955930.1, WP_086956501.1, WP_086955813.1